A KEGG organism pathway
Organism: Streptomyces flavofungini (Prokaryotes > Bacteria > Actinomycetota > Streptomyces)
Derived from the reference map by orthology, which does not show that the pathway is active here.

Genes
- QUY26_11915: MraY family glycosyltransferase [K02851; EC 2.7.8.33, 2.7.8.35]

Name of this pathway: Exopolysaccharide biosynthesis - Streptomyces flavofungini
KEGG pathway sfp00543
Class: Metabolism > Glycan biosynthesis and metabolism
